Organism: Desulfofustis limnaeus PPLL, genome GCF_023169885.1 (Thermodesulfobacteriota); 11 of 12 orthologous groups of one pathway present.

- ArgA, N-acetylglutamate synthase (COG1246; EC 2.3.1.1): DPPLL_RS04110 (WP_284153538.1, 140 aa), DPPLL_RS04480 (WP_284153612.1, 125 aa), DPPLL_RS09660 (WP_284154583.1, 151 aa)
  L-glutamate + acetyl-CoA = N-acetyl-L-glutamate + CoA + H(+)
- ArgJ, Glutamate N-acetyltransferase (ornithine transacetylase) (COG1364; EC 2.3.1.1;EC 2.3.1.35): DPPLL_RS09635 (WP_284154578.1, 394 aa)
  L-glutamate + acetyl-CoA = N-acetyl-L-glutamate + CoA + H(+); N(2)-acetyl-L-ornithine + L-glutamate = N-acetyl-L-glutamate + L-ornithine
- ArgB, N-acetylglutamate kinase (COG0548; EC 2.7.2.8): DPPLL_RS17555 (WP_284152481.1, 296 aa)
  N-acetyl-L-glutamate + ATP = N-acetyl-L-glutamyl 5-phosphate + ADP
- ArgC, N-acetyl-gamma-glutamylphosphate reductase (COG0002; EC 1.2.1.38): DPPLL_RS05665 (WP_284153840.1, 346 aa)
  N-acetyl-L-glutamate 5-semialdehyde + phosphate + NADP(+) = N-acetyl-L-glutamyl 5-phosphate + NADPH + H(+)
- ArgD, Acetylornithine aminotransferase (COG4992; EC 2.6.1.11;EC 2.6.1.17): DPPLL_RS17560 (WP_284152482.1, 400 aa)
  N(2)-acetyl-L-ornithine + 2-oxoglutarate = N-acetyl-L-glutamate 5-semialdehyde + L-glutamate; N-succinyl-(2S,6S)-2,6-diaminopimelate + 2-oxoglutarate = (S)-2-succinylamino-6-oxoheptanedioate + L-glutamate
- ArgE, Acetylornithine deacetylase (COG0624; EC 3.5.1.16): DPPLL_RS02770 (WP_284153282.1, 411 aa)
  N(2)-acetyl-L-ornithine + H2O = L-ornithine + acetate
- CarA, Carbamoylphosphate synthase small subunit (COG0505; EC 6.3.5.5): DPPLL_RS12100 (WP_284151447.1, 377 aa)
  hydrogencarbonate + L-glutamine + 2 ATP + H2O = carbamoyl phosphate + L-glutamate + 2 ADP + phosphate + 2 H(+)
- CarB, Carbamoylphosphate synthase large subunit (COG0458; EC 6.3.5.5): DPPLL_RS01990 (WP_284153141.1, 1067 aa), DPPLL_RS12105 (WP_284151448.1, 1070 aa)
  hydrogencarbonate + L-glutamine + 2 ATP + H2O = carbamoyl phosphate + L-glutamate + 2 ADP + phosphate + 2 H(+)
- ArgF, Ornithine carbamoyltransferase (COG0078; EC 2.1.3.3): DPPLL_RS17565 (WP_284152483.1, 303 aa)
  carbamoyl phosphate + L-ornithine = L-citrulline + phosphate + H(+)
- ArgG, Argininosuccinate synthase (COG0137; EC 6.3.4.5): DPPLL_RS17570 (WP_284152484.1, 400 aa)
  L-citrulline + L-aspartate + ATP = 2-(N(omega)-L-arginino)succinate + AMP + diphosphate + H(+)
- ArgH, Argininosuccinate lyase (COG0165; EC 4.3.2.1): DPPLL_RS17575 (WP_284152485.1, 466 aa)
  2-(N(omega)-L-arginino)succinate = fumarate + L-arginine
Not found in this genome: ArgD (COG0160)

Pathway or system: Arginine biosynthesis.
